Organism: Aquilegia oxysepala
Source: MapMan bin assignment (PLAZA 5.0)

Genes assigned to this bin (2):
- Aqoxy5G02618
- Aqoxy6G00743

MapMan bin: Amino acid metabolism > biosynthesis > shikimate family > shikimate pathway > 3-deoxy-D-arabino-heptulosonate 7-phosphate (DAHP) synthase
Identifier: 4.1.5.1.1
Parent bin: Amino acid metabolism > biosynthesis > shikimate family > shikimate pathway
